Organism: Mycolicibacterium peregrinum. Proteins placed by automatic annotation (unreviewed entries).

Sub-pathway: 5-aminolevulinate from L-glutamyl-tRNA(Glu)
Step 1 of 2: glutamyl-tRNA reductase (EC 1.2.1.70). Genes: hemA (EJD98_27305, A0A1X2ASN1)
  (S)-4-amino-5-oxopentanoate + tRNA(Glu) + NADP(+) = L-glutamyl-tRNA(Glu) + NADPH + H(+) [RHEA:12344]
Step 2 of 2: glutamate-1-semialdehyde 2,1-aminomutase (EC 5.4.3.8). Genes: hemL (EJD98_27210, A0A4Z0HV21)
  (S)-4-amino-5-oxopentanoate = 5-aminolevulinate [RHEA:14265]

Sub-pathway: coproporphyrinogen-III from 5-aminolevulinate
Step 1 of 4: porphobilinogen synthase (EC 4.2.1.24). Genes: hemB (EJD98_27290, A0A4Z0HVG3)
  2 5-aminolevulinate = porphobilinogen + 2 H2O + H(+) [RHEA:24064]
Step 4 of 4: uroporphyrinogen decarboxylase (EC 4.1.1.37). Genes: hemE (EJD98_13060, A0A246C5N6)
  uroporphyrinogen III + 4 H(+) = coproporphyrinogen III + 4 CO2 [RHEA:19865]

Pathway: protoporphyrin-IX biosynthesis (porphyrin-containing compound metabolism) in Mycolicibacterium peregrinum.
